RNA processing > RNA splicing > U2-type-intron-specific major spliceosome > U5 small nuclear ribonucleoprotein particle (snRNP) > snRNP40/U5-40kDa snRNP component
Ostreococcus lucimarinus, MapMan bin assignment (Mercator4 X4, Ensembl Plants 39)

Identifier: 16.4.1.4.3
Parent bin: RNA processing > RNA splicing > U2-type-intron-specific major spliceosome > U5 small nuclear ribonucleoprotein particle (snRNP)

Genes assigned to this bin (1):
- OSTLU_12918 (predicted protein)
